DUMP biosynthesis in Malassezia restricta CBS 7877

Class: Pyrimidine metabolism. Proteins placed by automatic annotation (unreviewed entries).

Sub-pathway: dUMP from dCTP (dUTP route)
Step 2 of 2: dUTP diphosphatase (EC 3.6.1.23). Genes: Dut (DNF11_3925, A0A3G2S9V5)
  dUTP + H2O = dUMP + diphosphate + H(+) [RHEA:10248]
